Drug metabolism in Prevotella buccae D17
Subsystem of AGORA2 Prevotella buccae D17, a genome-scale metabolic model of Prevotella buccae D17, version 2.01. It holds 7 reactions and 3 genes.
Reactions are grouped by the subsystem they have in other AGORA2 strains.

reaction | equation | compartment | EC | gene rule | PMID
Chloramphenicol Microbiota nitroreduction | Chloramphenicol + H+ + NADPH <-> H2O + NADP+ + Nitrosochloramphenicol | cytoplasm | - | 575611.3.531.peg | -
Clonazepam Microbiota nitroreduction | Clonazepam + 3 H+ + 3 NADPH <-> 7-Aminoclonazepam + 2 H2O + 3 NADP+ | cytoplasm | - | 575611.3.531.peg | -
Cytidine Deaminase (Gemcitabine) | Gemcitabine + H2O + H+ -> 2,2-Difluorodeoxyuridine + Ammonium | cytoplasm | - | 575611.3.590.peg | -
B-Galactosidase (Lactulose), Extracellular, periplasmatic | H2O + Lactulose -> D-Fructose + D-Galactose | periplasm | - | - | -
Nitrazepam Microbiota nitroreduction | 3 H+ + 3 NADPH + Nitrazepam, Benzalin, Neozepam <-> 7-Amino Nitrozepam + 2 H2O + 3 NADP+ | cytoplasm | - | 575611.3.531.peg | -
Pyrimidine-Nucleoside Phosphorylase (Brivudine) | 2 Brivudine + O2 + 2 phosphate -> 2 (E)-5-(2-Bromovinyl)Uracil + 2 alpha-D-Ribose 1-phosphate | cytoplasm | - | 575611.3.1248_17.peg | -
Pyrimidine-Nucleoside Phosphorylase (Sorivudine) | phosphate + Sorivudine -> (E)-5-(2-Bromovinyl)Uracil + alpha-D-Ribose 1-phosphate | cytoplasm | - | 575611.3.1248_17.peg | -